xyloglucan biosynthesis

Organism: Arabidopsis halleri
Source: AhalleriCyc enzyme list, placed on PMN pathways by enzyme name (computationally predicted pathway/genome database)

Identifier: PWY-5936
Pathway class: Polysaccharide Biosynthesis
Evidence in the reference record: experimental
References: PMID 17011813, 12837954, 12032363

Summary (from the reference record of this pathway):
General Background Xyloglucan is the major component of the hemicellulose in cell walls of dicotyledon type I and non-graminaceous monocotyledons plants. It also exists in some seeds of trees growing in the tropical zone. Xyloglucan interacts with cellulose microfibrils via hydrogen bonds to form a structural network that is assumed to play a key role in cell wall integrity. Cross-linking between the xyloglucan chains is a major factor in the stability of the resulting three-dimensional matrix. Xyloglucan has a backbone of β-1,4-linked glucose residues, most of which are substituted in C-6 by α-D-xylosyl residues [PMID 8252539]. Some of the xylosyl residues are further substituted by (1,2)-β-D-galactosyl residues, and some of the galactosyl residues are capped by (1,2)-α-L-fucose [PMID 12837954, 17011813]. A common terminology uses G for basic non-substituted glucosyl units within a xylosylglycan, X for glucose residues substituted by α-D-xylose, L for glucose residues substituted by α-D-xylose and β-D-galactose, and F for glucose residues substituted by α-D-xylose, β-D-galactose and α-L-fucose. Fucosyl residues are typically absent from seed xyloglucans but present on the xyloglucans in the vegatative portions of the same plant. Most xylosylglucans consist of repeating heptasaccharide XXXG units. The average molecular weight of xyloglucan is more than 50 000. About This Pathway The biosynthesis of xyloglucan is still not well understood. It is well established that xyloglucan is assembled within Golgi stacks and transported in Golgi-derived vesicles to the cell wall. The glucan synthase that is involved in xyloglucan synthesis is likely encoded by AT3G28180 gene, characterized from Nasturtium and Arabidopsis [PMID 17488821]. Three xyloglucan 6-xylosyltransferase enzymes that catalyze the transfer of xylose from UDP-α-D-xylose onto β(1,4)-linked glucan chains have been reported from Arabidopsis thaliana [PMID 12032363, 16982611, 18557833]. Two of the enzymes (AT3G62720 and AT4G02500) were shown to preferentially add one xylose to unsubstituted glucans at the second position from the non-reducing end. When using cellohexaose (GGGGGG), the preferred substrate, the enzymes produced mostly GGXGGG, with GGXXGG also formed after long incubations with a high substrate ratio [PMID 16982611]. While the activity of the third enzyme, AT1G74380, has not been well characterized, it has been shown that a mutant lacking it shows a reduced xyloglucan content [PMID 18557833]. A xyloglucan galactosyltransferase (AT2G20370) that attaches an α-L-D-galactose residue specifically to the third xylose residue within the XXXG core structure has been reported from Arabidopsis [PMID 12837954]. Other galactosyltransferases may be necessary for galactosylation of other opsitions [PMID 15020758]. Finally, the Arabidopsis xyloglucan α-1,2-fucosyltransferase (AT2G03220) that attaches an α-L-fucose residue to the third xylose residue within the XXXG core structure has been identified and characterized [PMID 11854459].

Reactions in order:
1. UDP-α-D-glucose + a 1,4-β-D-glucan => a 1,4-β-D-glucan + UDP (EC 2.4.1.168; RXN-12419)
   no enzyme is linked to this step in the database
2. a 1,4-β-D-glucan + UDP-α-D-xylose => a GXGG xylogulcan + UDP (EC 2.4.2.39; RXN-9461)
   enzyme: xyloglucan 6-xylosyltransferase, encoded by Ah6G32020, Ah4G02670, Ah4G05410, Ah2G25730, Ah7G08140, Ah6G41640, Ah1G21630, Ah3G08250, Ah5G07220, Ah6G08380
3. a GXGG xylogulcan + 2 UDP-α-D-xylose => an XXXG xylogulcan + 2 UDP + 2 H+ (EC 2.4.2.39; RXN-12415)
   enzyme: xyloglucan 6-xylosyltransferase, encoded by Ah6G32020, Ah4G02670, Ah4G05410, Ah2G25730, Ah7G08140, Ah6G41640, Ah1G21630, Ah3G08250, Ah5G07220, Ah6G08380
4. UDP-α-D-galactose + an XXXG xylogulcan => an XXLG xylogulcan + UDP (RXN-9462)
   enzyme: xyloglucan galactosyltransferase, encoded by Ah3G40520, Ah8G29230, Ah2G18560, Ah7G31260, Ah4G17380, Ah4G13500, Ah7G19030, Ah4G18390, Ah4G18400, Ah7G31190, Ah7G41930, Ah2G01980
5. UDP-α-D-galactose + an XXLG xylogulcan => an XLLG xylogulcan + UDP (RXN-12418)
   no enzyme is linked to this step in the database
6. GDP-β-L-fucose + an XLLG xylogulcan => an XLFG xylogulcan + GDP + H+ (EC 2.4.1; RXN-9463)
   no enzyme is linked to this step in the database

Genes (22): Ah6G32020, Ah4G02670, Ah4G05410, Ah2G25730, Ah7G08140, Ah6G41640, Ah1G21630, Ah3G08250, Ah5G07220, Ah6G08380, Ah3G40520, Ah8G29230, Ah2G18560, Ah7G31260, Ah4G17380, Ah4G13500, Ah7G19030, Ah4G18390, Ah4G18400, Ah7G31190, Ah7G41930, Ah2G01980
